Pathway: alpha-Linolenic acid metabolism - Tachysurus fulvidraco (yellow catfish)
KEGG pathway tfd00592
Organism: Tachysurus fulvidraco (yellow catfish) (Eukaryotes > Animals > Fishes > Siluriformes)
Genes are placed on KEGG's reference pathway by orthology. The organism may not use every step.
Class: Metabolism > Lipid metabolism

[Reactions]
  OPC8-CoA => trans-2-Enoyl-OPC8-CoA. OPC8-CoA + FAD <=> trans-2-Enoyl-OPC8-CoA + FADH2 (R07888, EC 1.3.3.6). Catalysed by acyl-CoA oxidase: acox1 (113634520), acox3 (113635203).
  3-Oxo-OPC8-CoA => OPC6-CoA. OPC6-CoA + Acetyl-CoA <=> CoA + 3-Oxo-OPC8-CoA (R07891, EC 2.3.1.16). Catalysed by acetyl-CoA acyltransferase 1: acaa1 (113660913).
  OPC6-CoA => trans-2-Enoyl-OPC6-CoA. OPC6-CoA + FAD <=> trans-2-Enoyl-OPC6-CoA + FADH2 (R07892, EC 1.3.3.6). Catalysed by acyl-CoA oxidase: acox1, acox3.
  3-Oxo-OPC6-CoA => OPC4-CoA. OPC4-CoA + Acetyl-CoA <=> CoA + 3-Oxo-OPC6-CoA (R07895, EC 2.3.1.16). Catalysed by acetyl-CoA acyltransferase 1: acaa1.
  OPC4-CoA => trans-2-Enoyl-OPC4-CoA. OPC4-CoA + FAD <=> trans-2-Enoyl-OPC4-CoA + FADH2 (R07896, EC 1.3.3.6). Catalysed by acyl-CoA oxidase: acox1, acox3.
  3-Oxo-OPC4-CoA => (+)-7-Isojasmonic acid CoA. (+)-7-Isojasmonic acid CoA + Acetyl-CoA <=> CoA + 3-Oxo-OPC4-CoA (R07899, EC 2.3.1.16). Catalysed by acetyl-CoA acyltransferase 1: acaa1.
  Phosphatidylcholine => (9Z,12Z,15Z)-Octadecatrienoic acid. Phosphatidylcholine + H2O <=> 1-Acyl-sn-glycero-3-phosphocholine + (9Z,12Z,15Z)-Octadecatrienoic acid (R07859, EC 3.1.1.4). Catalysed by secretory phospholipase A2: 113633939, proca1 (113636709), pla2g1b (113638852), pla2g12b (113655424), 113658438, pla2g10 (113660382), 125139380, pla2g3 (125139714), pla2g12a (125141113); phospholipase B1, membrane-associated: plb1 (113641401), si:dkey-177p2.18 (113643343), 113644521; cytosolic phospholipase A2: 113640498, 113640524, pla2g4aa (113643597), pla2g4ab (113647521); calcium-independent phospholipase A2: pla2g6 (113656988); HRAS-like suppressor 3: 113635652, 113635653, 125139262, 125139263.
  Phosphatidylcholine => (9Z,12Z,15Z)-Octadecatrienoic acid. Phosphatidylcholine + H2O <=> 2-Acyl-sn-glycero-3-phosphocholine + (9Z,12Z,15Z)-Octadecatrienoic acid (R07860, EC 3.1.1.32). Catalysed by HRAS-like suppressor 3: 113635652, 113635653, 125139262, 125139263.
